One subsystem of EMBL GEMs Lysobacter arseniciresistens ZS79, a genome-scale metabolic model of Lysobacter arseniciresistens ZS79: 11 reactions and 25 genes.
The model file names no subsystems; reactions are grouped by the subsystem or pathway that their identifiers have in BiGG, VMH, KEGG or MetaCyc, so a group may be only a fragment of its pathway.

1. Cytochrome oxidase bd (ubiquinol-8: 2 protons) (periplasm)
   2 H+ [cytosol] + 0.5 O2 [cytosol] + Ubiquinol-8 [cytosol] → H2O [cytosol] + Ubiquinone-8 [cytosol] + 2 H+ [periplasm]
   Genes: WP_036212053.1 and WP_052101460.1

2. Glucose dehydrogenase (ubiquinone-8 as acceptor) (periplasm)
   Ubiquinone-8 [cytosol] + D-Glucose [periplasm] + H2O [periplasm] → Ubiquinol-8 [cytosol] + D-Gluconate [periplasm] + H+ [periplasm]
   Genes: WP_036206095.1 or WP_081974850.1 or WP_081974914.1

3. D-lactate dehydrogenase
   D-Lactate + Ubiquinone-8 → Pyruvate + Ubiquinol-8  (cytosol)

4. NADH dehydrogenase (menaquinone-8 & 0 protons)
   H+ + Menaquinone 8 + NADH → Menaquinol 8 + NAD+  (cytosol)
   Genes: WP_036210078.1

5. NADH dehydrogenase (ubiquinone-8 )
   H+ + NADH + Ubiquinone-8 → NAD+ + Ubiquinol-8  (cytosol)
   Genes: WP_036207940.1 or WP_052101578.1

6. NADPH Quinone Reductase (Menaquinone-8)
   H+ + Menaquinone 8 + NADPH → Menaquinol 8 + NADP+  (cytosol)
   Genes: WP_036210078.1

7. NAD transhydrogenase, EC 1.6.1.3
   NAD+ + NADPH → NADH + NADP+  (cytosol)
   Genes: WP_036210055.1 and WP_036210064.1 and WP_052101333.1

8. Thioredoxin reductase (NADPH), EC 1.8.1.9
   H+ + NADPH + Oxidized thioredoxin → NADP+ + Reduced thioredoxin  (cytosol)
   Genes: WP_036206414.1 or WP_036210040.1 or WP_036212807.1 or WP_052101377.1 or WP_081974910.1 or (WP_036207044.1 and WP_036212807.1) or (WP_036212807.1 and WP_036213840.1) or (WP_036212807.1 and WP_052101377.1)

9. Thiosulfate Dehydrogenase Demethylmenaquinol 8  periplasm
   2-Demethylmenaquinol 8 [cytosol] + 2 H+ [periplasm] + Thiosulfate [periplasm] → 2-Demethylmenaquinone 8 [cytosol] + 2 H+ [cytosol] + Hydrogen sulfide [periplasm] + Sulfite [periplasm]

10. CYO1b
   0.5 O2 + 2 Ferrocytochrome c C42H53FeN8O6S2 → H2O + 2 Ferricytochrome c  (cytosol)
   Genes: WP_036212501.1 and WP_036212502.1 and WP_052101506.1 and WP_081974995.1

11. CYO1 KT
   2 H+ [cytosol] + Ubiquinol-8 [cytosol] + 2 Ferricytochrome c [cytosol] → Ubiquinone-8 [cytosol] + 2 H+ [periplasm] + 2 Ferrocytochrome c C42H53FeN8O6S2 [cytosol]
   Genes: WP_036209106.1 and WP_036209109.1 and WP_052101267.1

Genes: WP_036212501.1, WP_036212502.1, WP_052101506.1, WP_081974995.1, WP_036209106.1, WP_036209109.1, WP_052101267.1, WP_036212053.1, WP_052101460.1, WP_036206095.1, WP_081974850.1, WP_081974914.1, WP_036210078.1, WP_036207940.1, WP_052101578.1, WP_036210055.1, WP_036210064.1, WP_052101333.1, WP_036206414.1, WP_036210040.1, WP_036212807.1, WP_052101377.1, WP_081974910.1, WP_036207044.1, WP_036213840.1

Subsystem: Oxidative Phosphorylation